Pyruvate fermentation to lactate in Acidipropionibacterium virtanenii

Class: Fermentation. Proteins placed by automatic annotation (unreviewed entries).

Sub-pathway: (S)-lactate from pyruvate
Step 1 of 1: L-lactate dehydrogenase (EC 1.1.1.27). Genes: ldh2 (JS278_00037, A0A344UPN7)
  (S)-lactate + NAD(+) = pyruvate + NADH + H(+) [RHEA:23444]
